A KEGG organism pathway
Organism: Buceros rhinoceros silvestris (rhinoceros hornbill) (Eukaryotes > Animals > Birds > other Telluraves)
Genes are placed on KEGG's reference pathway by orthology. The organism may not use every step.

## Reactions
Globotriaosylceramide => Globoside. UDP-N-acetyl-D-galactosamine + Globotriaosylceramide <=> UDP + Globoside (R05962, EC 2.4.1.79). Catalysed by galactosylgalactosylglucosylceramide beta-D-acetylgalactosaminyltransferase: B3GALNT1 (104495474).
iGb3-Cer => iGb4-Cer. UDP-N-acetyl-D-galactosamine + iGb3-Cer <=> UDP + iGb4-Cer (R11321, EC 2.4.1.79). Catalysed by galactosylgalactosylglucosylceramide beta-D-acetylgalactosaminyltransferase: B3GALNT1.
iGb4-Cer => (Gal)2 (GalNAc)2 (Glc)1 (Cer)1. UDP-N-acetyl-D-galactosamine + iGb4-Cer <=> UDP + G02977 (R11322, EC 2.4.1.88). Catalysed by globoside alpha-N-acetylgalactosaminyltransferase: GBGT1 (104492708).
Globotriaosylceramide => Lactosylceramide. H2O + Globotriaosylceramide <=> D-Galactose + Lactosylceramide (R05961, EC 3.2.1.22). Catalysed by alpha-galactosidase: GLA (104489700).
Globoside => Globotriaosylceramide. H2O + Globoside <=> N-Acetyl-D-galactosamine + Globotriaosylceramide (R05963, EC 3.2.1.52). Catalysed by hexosaminidase: HEXB (104496852), HEXA (104497850).
Globoside => Galactosylgloboside. UDP-D-galactose + Globoside <=> UDP + Galactosylgloboside (R05964, EC 2.4.1.-). Catalysed by beta-1,3-galactosyltransferase 5: B3GALT5 (104498046).
(Gal)4 (GalNAc)1 (Glc)1 (GlcNAc)1 (Cer)1 => (Gal)4 (GalNAc)1 (Glc)1 (GlcNAc)1 (LFuc)1 (Cer)1. GDP-L-fucose + G00103 <=> GDP + G00104 (R05904, EC 2.4.1.152). Catalysed by 4-galactosyl-N-acetylglucosaminide 3-alpha-L-fucosyltransferase: FUT9 (104493928).
Galactosylgloboside => Monosialylgalactosylgloboside. CMP-N-acetylneuraminate + Galactosylgloboside <=> CMP + Monosialylgalactosylgloboside (R05967, EC 2.4.3.2). Catalysed by beta-galactoside alpha-2,3-sialyltransferase (sialyltransferase 4A): ST3GAL1 (104499756).
Monosialylgalactosylgloboside => V3(NeuAc)2-Gb5Cer. Monosialylgalactosylgloboside + CMP-N-acetylneuraminate <=> V3(NeuAc)2-Gb5Cer + CMP (R13175, EC 2.4.3.8). Catalysed by alpha-N-acetylneuraminate alpha-2,8-sialyltransferase (sialyltransferase 8A): 104489776.
Globoside => Forssman antigen. UDP-N-acetyl-D-galactosamine + Globoside <=> UDP + Forssman antigen (R05965, EC 2.4.1.88). Catalysed by globoside alpha-N-acetylgalactosaminyltransferase: GBGT1.
Forssman antigen => Globoside. H2O + Forssman antigen <=> N-Acetyl-D-galactosamine + Globoside (R05966, EC 3.2.1.49). Catalysed by alpha-N-acetylgalactosaminidase: NAGA (104499058).
IV4-alpha-Gal-Gb4Cer => NORint. UDP-N-acetyl-D-galactosamine + IV4-alpha-Gal-Gb4Cer <=> UDP + NORint (R11379, EC 2.4.1.79). Catalysed by galactosylgalactosylglucosylceramide beta-D-acetylgalactosaminyltransferase: B3GALNT1.

The pathway described above: Glycosphingolipid biosynthesis - globo and isoglobo series - Buceros rhinoceros silvestris (rhinoceros hornbill)
KEGG pathway brhi00603
Class: Metabolism > Glycan biosynthesis and metabolism
